A KEGG organism pathway
Organism: Cellulomonas fimi (Prokaryotes > Bacteria > Actinomycetota > Cellulomonas)
Projected from a reference pathway through KEGG orthologs, so not all of it need apply to this organism.

## Reaction sequence 1
Step 1: L-Aspartate => Iminoaspartate. L-Aspartate + Oxygen <=> Iminoaspartate + Hydrogen peroxide (R00481, EC 1.4.3.16). Catalysed by L-aspartate oxidase: Celf_0573.
Step 2: Iminoaspartate => Quinolinate. Quinolinate + 2 H2O + Orthophosphate <=> Iminoaspartate + Glycerone phosphate (R04292, EC 2.5.1.72). Catalysed by quinolinate synthase: Celf_2195.
Step 3: Quinolinate => Nicotinate D-ribonucleotide. Nicotinate D-ribonucleotide + Diphosphate + CO2 <=> Quinolinate + 5-Phospho-alpha-D-ribose 1-diphosphate (R03348, EC 2.4.2.19). Catalysed by nicotinate-nucleotide pyrophosphorylase (carboxylating): Celf_0575.
Step 4: Nicotinate D-ribonucleotide <=> Deamino-NAD+. ATP + Nicotinate D-ribonucleotide <=> Diphosphate + Deamino-NAD+ (R03005, EC 2.7.7.1, 2.7.7.18). Catalysed by nicotinate-nucleotide adenylyltransferase: Celf_2411; HTH-type transcriptional regulator, transcriptional repressor of NAD biosynthesis genes: Celf_1475.
Step 5: Deamino-NAD+ => NAD+. ATP + Deamino-NAD+ + L-Glutamine + H2O <=> AMP + Diphosphate + NAD+ + L-Glutamate (R00257, EC 6.3.5.1). Catalysed by NAD+ synthase (glutamine-hydrolysing): Celf_2239.

## Further reactions
Succinate semialdehyde => Succinate. Succinate semialdehyde + NAD+ + H2O <=> Succinate + NADH + H+ (R00713, EC 1.2.1.16). Catalysed by succinate-semialdehyde dehydrogenase / glutarate-semialdehyde dehydrogenase: Celf_1084, Celf_1548.
Succinate semialdehyde => Succinate. Succinate semialdehyde + NADP+ + H2O <=> Succinate + NADPH + H+ (R00714, EC 1.2.1.16, 1.2.1.79). Catalysed by succinate-semialdehyde dehydrogenase / glutarate-semialdehyde dehydrogenase: Celf_1084, Celf_1548.
Nicotinate D-ribonucleotide <=> Nicotinate. Nicotinate D-ribonucleotide + Diphosphate + ADP + Orthophosphate <=> Nicotinate + 5-Phospho-alpha-D-ribose 1-diphosphate + ATP + H2O + H+ (R01724, EC 6.3.4.21). Catalysed by nicotinate phosphoribosyltransferase: Celf_1357.
Nicotinate D-ribonucleotide => Nicotinate D-ribonucleoside. Nicotinate D-ribonucleotide + H2O <=> Nicotinate D-ribonucleoside + Orthophosphate (R03346, EC 3.1.3.5). Catalysed by 5'-nucleotidase: Celf_1653; 5'-nucleotidase: Celf_3257; 5'/3'-nucleotidase: Celf_3165.
Nicotinate D-ribonucleoside <=> Nicotinate. Nicotinate D-ribonucleoside + Orthophosphate <=> Nicotinate + alpha-D-Ribose 1-phosphate + H+ (R02295, EC 2.4.2.1). Catalysed by purine-nucleoside phosphorylase: Celf_2853.
Deamino-NAD+ => Nicotinate D-ribonucleotide. Deamino-NAD+ + H2O <=> AMP + Nicotinate D-ribonucleotide (R03004, EC 3.6.1.22). Catalysed by NAD+ diphosphatase: Celf_1169.
Nicotinamide => Nicotinate. Nicotinamide + H2O <=> Nicotinate + Ammonia (R01268, EC 3.5.1.19). Catalysed by nicotinamidase/pyrazinamidase: Celf_3076.
NAD+ => Nicotinamide D-ribonucleotide. NAD+ + H2O <=> AMP + Nicotinamide D-ribonucleotide (R00103, EC 3.6.1.22). Catalysed by NAD+ diphosphatase: Celf_1169.
Nicotinamide D-ribonucleotide <=> NAD+. ATP + Nicotinamide D-ribonucleotide <=> Diphosphate + NAD+ (R00137, EC 2.7.7.1, 2.7.7.18). Catalysed by nicotinate-nucleotide adenylyltransferase: Celf_2411; HTH-type transcriptional regulator, transcriptional repressor of NAD biosynthesis genes: Celf_1475.
NAD+ => NADP+. ATP + NAD+ <=> ADP + NADP+ (R00104, EC 2.7.1.23). Catalysed by NAD+ kinase: Celf_1676.
NAD+ <=> NADP+. NADPH + NAD+ <=> NADP+ + NADH (R00112, EC 1.6.1.1). Catalysed by NAD(P) transhydrogenase: Celf_3425.
NAD+ <=> NADP+. NADPH + NAD+ + H+ <=> NADP+ + NADH + H+ (R13176, EC 7.1.1.1). Catalysed by proton-translocating NAD(P)+ transhydrogenase subunit alpha: Celf_3027; proton-translocating NAD(P)+ transhydrogenase subunit beta: Celf_3026.
Nicotinamide D-ribonucleotide => Nicotinate D-ribonucleotide. Nicotinamide D-ribonucleotide + H2O <=> Nicotinate D-ribonucleotide + Ammonia (R02322, EC 3.5.1.42). Catalysed by nicotinamide-nucleotide amidase: Celf_1561.
Nicotinamide D-ribonucleotide => Nicotinamide-beta-riboside. Nicotinamide D-ribonucleotide + H2O <=> Nicotinamide-beta-riboside + Orthophosphate (R02323, EC 3.1.3.5). Catalysed by 5'-nucleotidase: Celf_1653; 5'-nucleotidase: Celf_3257; 5'/3'-nucleotidase: Celf_3165.
Nicotinamide-beta-riboside <=> Nicotinamide. Nicotinamide-beta-riboside + Orthophosphate <=> Nicotinamide + alpha-D-Ribose 1-phosphate (R02294, EC 2.4.2.1). Catalysed by purine-nucleoside phosphorylase: Celf_2853.
Nicotinamide-beta-riboside => Nicotinamide D-ribonucleotide. ATP + Nicotinamide-beta-riboside <=> ADP + Nicotinamide D-ribonucleotide (R02324, EC 2.7.1.22). Catalysed by HTH-type transcriptional regulator, transcriptional repressor of NAD biosynthesis genes: Celf_1475.

This pathway is Nicotinate and nicotinamide metabolism - Cellulomonas fimi.
KEGG pathway cfi00760
Class: Metabolism > Metabolism of cofactors and vitamins

## Modules complete in this genome
NAD biosynthesis, aspartate => quinolinate => NAD (M00115)
